Pathway: Sulfur relay system - Mannheimia varigena USDA-ARS-USMARC-1312
KEGG pathway mvg04122
Organism: Mannheimia varigena USDA-ARS-USMARC-1312 (Prokaryotes > Bacteria > other Gammaproteobacteria > Mannheimia)
Genes are placed on KEGG's reference pathway by orthology. The organism may not use every step.
Class: Genetic Information Processing > Folding, sorting and degradation

Interactions and regulation (reference wiring, genes placed by orthology):
* X874_12460 [iscS] activates X874_10480 [tusA]/X874_4160 [tusA].
* X874_10480 [tusA]/X874_4160 [tusA] activates X874_18300 [tusD].
* X874_18300 [tusD] activates X874_18290 [tusC] and X874_7310 [tusE].
* X874_7310 [tusE] activates X874_15770 [mnmA] by binding.
* X874_9990 [moaD] binds X874_13350 [moeB].
* X874_9990 [moaD] activates X874_10000 [MOCS2B].
* X874_12460 [iscS] activates X874_13350 [moeB].
* X874_18280 [tusB] activates X874_18290 [tusC].
* X874_12460 [iscS] activates X874_7130 [thiI].

Genes:
* X874_12460: Cysteine desulfurase [K04487; EC 2.8.1.7]
* X874_10480: SirA response regulator [K04085; EC 2.8.1.-]
* X874_4160: Sulfurtransferase TusA [K04085; EC 2.8.1.-]
* X874_18280: sulfur oxidation protein DsrH [K07237]
* X874_18290: sulfur oxidation protein DsrF [K07236]
* X874_18300: Sulfurtransferase TusD-like protein [K07235; EC 2.8.1.-]
* X874_7310: DsrC [K11179; EC 2.8.1.-]
* X874_15770: tRNA-specific 2-thiouridylase mnmA [K00566; EC 2.8.1.13]
* X874_10000: Molybdopterin-converting factor subunit 2 [K03635; EC 2.8.1.12]
* X874_9960: Molybdenum cofactor biosynthesis protein A [K03639; EC 4.1.99.22]
* X874_9990: Molybdopterin synthase sulfur carrier subunit [K03636]
* X874_13350: Sulfur carrier protein moaD adenylyltransferase [K21029; EC 2.7.7.80]
* X874_9980: Molybdenum cofactor biosynthesis protein C [K03637; EC 4.6.1.17]
* X874_18750: Molybdopterin adenylyltransferase [K03831; EC 2.7.7.75]
* X874_7130: tRNA sulfurtransferase [K03151; EC 2.8.1.4]
